Methionine and cysteine metabolism in Bacteroides cellulosilyticus ERR2221108
Subsystem of AGORA2 Bacteroides cellulosilyticus ERR2221108, a genome-scale metabolic model of Bacteroides cellulosilyticus ERR2221108, version 2.01. It holds 17 reactions and 16 genes.

- O-Acetyl-L-homoserine + Reduced thioredoxin + thiosulfate(2-) <-> Acetate + H+ + L-homocysteine + Sulfite + Oxidized thioredoxin in the cytosol. O-Acetyl-L-homoserine acetate-lyase (EC 2.5.1.49), encoded by ERR2221108.contigs.RAST.CDS.5640 or ERR2221108.contigs.RAST.CDS.4397. MetaNetX MNXR93985.
- O-Acetyl-L-serine + Reduced thioredoxin + thiosulfate(2-) <-> Acetate + L-cysteine + H+ + Sulfite + Oxidized thioredoxin in the cytosol. cysteine synthase (Thiosulfate) (EC 2.5.1.47), encoded by ERR2221108.contigs.RAST.CDS.4481 or ERR2221108.contigs.RAST.CDS.715. MetaNetX MNXR82091.
- L-cysteine + H2O -> Hydrogen sulfide + Ammonium + Pyruvate in the cytosol. Cysteine Desulfhydrase (EC 4.4.1.1), encoded by ERR2221108.contigs.RAST.CDS.1181 or ERR2221108.contigs.RAST.CDS.3472. MetaNetX MNXR82085.
- O-Acetyl-L-homoserine + Hydrogen sulfide -> Acetate + H+ + L-homocysteine in the cytosol. O-acetylhomoserine (thiol)-lyase (EC 2.5.1.49), encoded by ERR2221108.contigs.RAST.CDS.5640 or ERR2221108.contigs.RAST.CDS.4397. MetaNetX MNXR30666.
- S-Adenosyl-L-homocysteine + H2O <-> Adenosine + L-homocysteine in the cytosol. Adenosylhomocysteinase (EC 3.3.1.1), encoded by ERR2221108.contigs.RAST.CDS.4603. MetaNetX MNXR578.
- S-Adenosyl-L-methionine + L-homocysteine -> S-Adenosyl-L-homocysteine + H+ + L-methionine in the cytosol. homocysteine S-methyltransferase (EC 2.1.1.10), encoded by ERR2221108.contigs.RAST.CDS.3455. MetaNetX MNXR2929.
- S-Adenosyl-L-homocysteine + H2O <-> Adenine + S-Ribosyl-L-homocysteine in the cytosol. S-adenosylhomocysteine nucleosidase reversible (EC 3.2.2.9), encoded by ERR2221108.contigs.RAST.CDS.4098 and ERR2221108.contigs.RAST.CDS.4098. MetaNetX MNXR579.
- ATP + H2O + L-methionine -> S-Adenosyl-L-methionine + phosphate + Diphosphate in the cytosol. Methionine Adenosyltransferase (EC 2.5.1.6), encoded by ERR2221108.contigs.RAST.CDS.1940. Rhea 21083; KEGG R00177; MetaNetX MNXR101407.
- L-Methionine Sulfoxide + Reduced thioredoxin <-> H2O + L-methionine + Oxidized thioredoxin in the cytosol. L-methionine-S-oxide reductase, reversible (EC 1.8.4.13, 1.8.4.14), encoded by ERR2221108.contigs.RAST.CDS.3246. MetaNetX MNXR83306.
- 5-Methyltetrahydrofolate + L-homocysteine <-> H+ + L-methionine + 5,6,7,8-Tetrahydrofolate in the cytosol. 5-MethyltetrahydrofolateL-homocysteine S-methyltransferase (EC 2.1.1.13), encoded by ERR2221108.contigs.RAST.CDS.4800 or ERR2221108.contigs.RAST.CDS.4919. MetaNetX MNXR3495.
- L-homocysteine + S-Methyl-L-methionine -> H+ + 2 L-methionine in the cytosol. Homocysteine Methyltransferase (EC 2.1.1.10), encoded by ERR2221108.contigs.RAST.CDS.3455. MetaNetX MNXR2930.
- O-Acetyl-L-serine + Hydrogen sulfide -> Acetate + L-cysteine + H+ in the cytosol. cysteine synthase (EC 2.5.1.47), encoded by ERR2221108.contigs.RAST.CDS.4481 or ERR2221108.contigs.RAST.CDS.715. MetaNetX MNXR30965.
- Hydrogen sulfide + O-Succinyl-L-homoserine -> H+ + L-homocysteine + Succinate in the cytosol. O-succinylhomoserine lyase (H2S), irreversible (EC 4.2.99.9), encoded by ERR2221108.contigs.RAST.CDS.5640 or ERR2221108.contigs.RAST.CDS.4397. MetaNetX MNXR32404.
- L-cystathionine + H2O -> L-homocysteine + Ammonium + Pyruvate in the cytosol. cystathionine b-lyase (EC 4.4.1.8), encoded by ERR2221108.contigs.RAST.CDS.3472 or ERR2221108.contigs.RAST.CDS.1181. MetaNetX MNXR93712.
- L-homoserine + Succinyl-CoA -> CoA + O-Succinyl-L-homoserine in the cytosol. homoserine O-succinyltransferase (EC 2.3.1.46), encoded by ERR2221108.contigs.RAST.CDS.1599. MetaNetX MNXR3051.
- Acetyl-CoA + L-serine -> O-Acetyl-L-serine + CoA in the cytosol. Serine acetyltransferase (EC 2.3.1.30), encoded by ERR2221108.contigs.RAST.CDS.714. MetaNetX MNXR4808.
- L-serine -> Ammonium + Pyruvate in the cytosol. L-Serine Ammonia-Lyase Ec:4.3.1.17, encoded by ERR2221108.contigs.RAST.CDS.5207 and ERR2221108.contigs.RAST.CDS.5207. MetaNetX MNXR84190.